Siroheme biosynthesis in Vibrio cholerae O1 biovar El Tor str. N16961

Class: Porphyrin-containing compound metabolism. Proteins placed by automatic annotation (unreviewed entries).

Sub-pathway: sirohydrochlorin from precorrin-2
Step 1 of 1: precorrin-2 dehydrogenase (EC 1.3.1.76). Genes: VC_1363 (Q9KS96)
  precorrin-2 + NAD(+) = sirohydrochlorin + NADH + 2 H(+) [RHEA:15613]

Not placed at a step:
Other members. Genes: VC_2561 (Q9KP18)
